Gut microbiome atlas model msp_1305: Pyruvate metabolism
Organism: unclassified Lachnoclostridium (metagenomic species pangenome msp_1305)
7 reactions.
The model file names no subsystems; reactions are grouped by the subsystem or pathway that their identifiers have in BiGG, VMH, KEGG or MetaCyc, so a group may be only a fragment of its pathway.

- PPi + AMP + Phosphoenolpyruvate -> ATP + Phosphate + Pyruvate + H+ in the cytosol. ATP:pyruvate,orthophosphate phosphotransferase (EC 2.7.9.1), no gene assigned.
- NAD + L-Malate <-> NADH + CO2 + Pyruvate in the cytosol. (S)-Malate:NADP+ oxidoreductase(oxaloacetate-decarboxylating) (EC 1.1.1.38, 1.1.1.39, 1.1.1.40, 4.1.1.3), no gene assigned.
- NADP + L-Malate <-> NADPH + CO2 + Pyruvate in the cytosol. (S)-Malate:NADP+ oxidoreductase(oxaloacetate-decarboxylating) (EC 1.1.1.38, 1.1.1.39, 1.1.1.40, 4.1.1.3), no gene assigned.
- Oxaloacetate + H+ -> CO2 + Pyruvate in the cytosol. Oxaloacetate carboxy-lyase (EC 4.1.1.3), no gene assigned.
- H2O + (R)-S-Lactoylglutathione -> GSH + H+ + D-Lactate in the cytosol. S-(2-Hydroxyacyl)glutathione hydrolase (EC 3.1.2.6), no gene assigned.
- Phosphoenolpyruvate + NDP -> Pyruvate + NTP in the cytosol. NTP:pyruvate O2-phosphotransferase (EC 2.7.1.40), no gene assigned.
- (R)-S-Lactoylglutathione -> GSH + 2-Oxopropanal in the cytosol. (R)-S-Lactoylglutathione methylglyoxal-lyase (isomerizing) (EC 4.4.1.5), no gene assigned.